Organism: Streptomyces boncukensis. Proteins placed by automatic annotation (unreviewed entries).

Sub-pathway: L-tryptophan from chorismate
Step 1 of 5: anthranilate synthase (EC 4.1.3.27). Genes: trpE (G5C65_18905, A0A6G4X139)
  chorismate + L-glutamine = anthranilate + pyruvate + L-glutamate + H(+) [RHEA:21732]
Step 2 of 5: anthranilate phosphoribosyltransferase (EC 2.4.2.18). Genes: trpD (G5C65_14350, A0A6G4WWB1)
  N-(5-phospho-beta-D-ribosyl)anthranilate + diphosphate = 5-phospho-alpha-D-ribose 1-diphosphate + anthranilate [RHEA:11768]
Step 3 of 5: phosphoribosylanthranilate isomerase (EC 5.3.1.24); 1-(5-phosphoribosyl)-5-[(5-phosphoribosylamino)methylideneamino]imidazole-4-carboxamide isomerase (EC 5.3.1.16). Genes: priA (G5C65_15450, A0A6G4WWW7)
  N-(5-phospho-beta-D-ribosyl)anthranilate = 1-(2-carboxyphenylamino)-1-deoxy-D-ribulose 5-phosphate [RHEA:21540]
  1-(5-phospho-beta-D-ribosyl)-5-[(5-phospho-beta-D-ribosylamino)methylideneamino]imidazole-4-carboxamide = 5-[(5-phospho-1-deoxy-D-ribulos-1-ylimino)methylamino]-1-(5-phospho-beta-D-ribosyl)imidazole-4-carboxamide [RHEA:15469]
Step 4 of 5: indole-3-glycerol-phosphate synthase (EC 4.1.1.48). Genes: trpC (G5C65_18925, A0A6G4WYS1)
  1-(2-carboxyphenylamino)-1-deoxy-D-ribulose 5-phosphate + H(+) = (1S,2R)-1-C-(indol-3-yl)glycerol 3-phosphate + CO2 + H2O [RHEA:23476]
Step 5 of 5: tryptophan synthase (EC 4.2.1.20). Genes: trpB (G5C65_18930, A0A6G4WYL8), trpA (G5C65_18935, A0A6G4X0J9)
  (1S,2R)-1-C-(indol-3-yl)glycerol 3-phosphate + L-serine = D-glyceraldehyde 3-phosphate + L-tryptophan + H2O [RHEA:10532]

Pathway: L-tryptophan biosynthesis (amino-acid biosynthesis) in Streptomyces boncukensis.
